# Glyoxylate and dicarboxylate metabolism - Borrelia chilensis
KEGG pathway bchi00630
Organism: Borrelia chilensis (Prokaryotes > Bacteria > Spirochaetota > Borreliella)
Genes are placed on KEGG's reference pathway by orthology. The organism may not use every step.
Class: Metabolism > Carbohydrate metabolism

## Reactions
  Acetyl-CoA => Acetoacetyl-CoA. 2 Acetyl-CoA <=> CoA + Acetoacetyl-CoA (R00238, EC 2.3.1.9). Catalysed by acetyl-CoA C-acetyltransferase: OY14_00530.
  2-Phosphoglycolate => Glycolate. 2-Phosphoglycolate + H2O <=> Glycolate + Orthophosphate (R01334, EC 3.1.3.18). Catalysed by phosphoglycolate phosphatase: OY14_03385.
  Glycine => L-Serine. 5,10-Methylenetetrahydrofolate + Glycine + H2O <=> Tetrahydrofolate + L-Serine (R00945, EC 2.1.2.1). Catalysed by glycine hydroxymethyltransferase: glyA (OY14_02980).
